Organism: Tupaia belangeri chinensis. Proteins placed by automatic annotation (unreviewed entries).

Sub-pathway: pyridoxine 5'-phosphate from D-erythrose 4-phosphate
Step 3 of 5: phosphoserine transaminase (EC 2.6.1.52). Genes: TREES_T100013024 (L9L146)
  O-phospho-L-serine + 2-oxoglutarate = 3-phosphooxypyruvate + L-glutamate [RHEA:14329]

Pathway: pyridoxine 5'-phosphate biosynthesis (cofactor biosynthesis) in Tupaia belangeri chinensis.
